A KEGG organism pathway
Organism: Turicibacter bilis (Prokaryotes > Bacteria > other Bacillota > Turicibacter)
Genes are placed on KEGG's reference pathway by orthology. The organism may not use every step.

[Reaction sequence 1 (genes listed for only part of it)]
(1) Phosphoenolpyruvate + D-Erythrose 4-phosphate => 2-Dehydro-3-deoxy-D-arabino-heptonate 7-phosphate. Phosphoenolpyruvate + D-Erythrose 4-phosphate + H2O <=> 2-Dehydro-3-deoxy-D-arabino-heptonate 7-phosphate + Orthophosphate (R01826, EC 2.5.1.54). Catalysed by 3-deoxy-7-phosphoheptulonate synthase / chorismate mutase: J0J69_13055.
(2) 2-Dehydro-3-deoxy-D-arabino-heptonate 7-phosphate => 3-Dehydroquinate. 2-Dehydro-3-deoxy-D-arabino-heptonate 7-phosphate <=> 3-Dehydroquinate + Orthophosphate (R03083, EC 4.2.3.4). Catalysed by 3-dehydroquinate synthase: J0J69_12780.
(3) 3-Dehydroquinate <=> 3-Dehydroshikimate. 3-Dehydroquinate <=> 3-Dehydroshikimate + H2O (R03084, EC 4.2.1.10). Catalysed by 3-dehydroquinate dehydratase II: aroQ (J0J69_12500).
(4) 3-Dehydroshikimate <=> Shikimate. Reaction R02413. No gene is listed for this step.
(5) Shikimate => Shikimate 3-phosphate. ATP + Shikimate <=> ADP + Shikimate 3-phosphate (R02412, EC 2.7.1.71). Catalysed by shikimate kinase: J0J69_00375.
(6) Shikimate 3-phosphate <=> 5-O-(1-Carboxyvinyl)-3-phosphoshikimate. Phosphoenolpyruvate + Shikimate 3-phosphate <=> Orthophosphate + 5-O-(1-Carboxyvinyl)-3-phosphoshikimate (R03460, EC 2.5.1.19). Catalysed by 3-phosphoshikimate 1-carboxyvinyltransferase: aroA (J0J69_12785).
(7) 5-O-(1-Carboxyvinyl)-3-phosphoshikimate => Chorismate. 5-O-(1-Carboxyvinyl)-3-phosphoshikimate <=> Chorismate + Orthophosphate (R01714, EC 4.2.3.5). Catalysed by chorismate synthase: aroC (J0J69_12775).

[Further reactions]
- Chorismate <=> Prephenate (R01715, EC 5.4.99.5). Catalysed by 3-deoxy-7-phosphoheptulonate synthase / chorismate mutase: J0J69_13055.
- Prephenate <=> 3-(4-Hydroxyphenyl)pyruvate. Prephenate + NAD+ <=> 3-(4-Hydroxyphenyl)pyruvate + CO2 + NADH + H+ (R01728, EC 1.3.1.12). Catalysed by prephenate dehydrogenase: J0J69_08000.

[Compounds on the reference map, across all species]
Phosphoenolpyruvate; L-Tryptophan; L-Phenylalanine; L-Tyrosine; Anthranilate; 5-Phospho-alpha-D-ribose 1-diphosphate; Phenylpyruvate; 3,4-Dihydroxybenzoate; Chorismate; Prephenate; D-Erythrose 4-phosphate; Quinate; D-Fructose 1,6-bisphosphate; L-Aspartate 4-semialdehyde; Indole; Shikimate; 3-Hydroxybenzoate; L-Arogenate; 3-Dehydroquinate; D-Fructose 1-phosphate; 3-(4-Hydroxyphenyl)pyruvate; 5-O-(1-Carboxyvinyl)-3-phosphoshikimate; 1-(2-Carboxyphenylamino)-1-deoxy-D-ribulose 5-phosphate; 3-Dehydroshikimate; Shikimate 3-phosphate; Indoleglycerol phosphate; N-(5-Phospho-D-ribosyl)anthranilate; 2-Dehydro-3-deoxy-D-arabino-heptonate 7-phosphate; 6-Deoxy-5-ketofructose 1-phosphate; 2-Amino-3,7-dideoxy-D-threo-hept-6-ulosonic acid; L-Homophenylalanine; 2-Oxo-4-phenylbutyric acid; 2-Benzylmalic acid; 3-Benzylmalic acid; (4R,5R)-4,5-Dihydroxycyclohexa-1(6),2-diene-1-carboxylate

Name of this pathway: Phenylalanine, tyrosine and tryptophan biosynthesis - Turicibacter bilis
KEGG pathway tbb00400
Class: Metabolism > Amino acid metabolism

[Related pathways]
- Glycolysis / Gluconeogenesis; Pentose phosphate pathway; Ubiquinone and other terpenoid-quinone biosynthesis; Carbon fixation by Calvin cycle; Folate biosynthesis
